Carbohydrate-active enzymes of one genome, by CAZy family (locus or protein name [GenBank protein]).
Glycoside Hydrolases (GH) in 47 proteins; GlycosylTransferases (GT) in 42 proteins; Polysaccharide Lyases (PL) in 7 proteins; Carbohydrate Esterases (CE) in 4 proteins; Carbohydrate-Binding Modules (CBM) in 10 proteins

GH1
  N4219_13715 [UYJ79496.1]
  N4219_14730 (AscB) [UYJ79681.1]
  N4219_00330 [UYJ80991.1]
  N4219_14375 [UYJ79616.1]
  N4219_09955 [UYJ82772.1]
  N4219_16240 [UYJ79955.1]
  N4219_14625 [UYJ79661.1]
GH2
  N4219_07490 [UYJ82321.1]
GH3
  N4219_02605 [UYJ81413.1]
  N4219_12565 (NagZ) [UYJ79279.1]
GH4
  N4219_01150 [UYJ81148.1]
  N4219_04505 [UYJ81770.1]
GH5+CBM35
  N4219_00325 [UYJ83168.1]
GH8
  N4219_00490 (BcsZ) [UYJ81019.1]
GH13
  N4219_02180 (TreC) [UYJ81339.1]
  N4219_07980 (AmyA) [UYJ82413.1]
  N4219_00075 [UYJ80943.1]
GH20
  N4219_05545 [UYJ81958.1]
GH23
  N4219_18215 (SltY) [UYJ80311.1]
  N4219_03250 (MltC) [UYJ81531.1]
  N4219_15745 (MltF) [UYJ79864.1]
  N4219_11180 [UYJ79019.1]
GH23+CBM50+CBM50
  N4219_16485 (MltD) [UYJ80002.1]
GH24
  N4219_08140 [UYJ82440.1]
  N4219_08320 [UYJ82474.1]
  N4219_09665 [UYJ82719.1]
  N4219_08595 [UYJ82525.1]
  N4219_12390 [UYJ79246.1]
GH28
  N4219_20420 [UYJ80709.1]
GH31
  N4219_03670 [UYJ81610.1]
GH32
  N4219_18035 [UYJ80279.1]
  N4219_12430 [UYJ79254.1]
GH73
  N4219_07680 (FlgJ) [UYJ82358.1]
GH77
  N4219_00960 (MalQ) [UYJ81110.1]
GH102
  N4219_03940 (MltA) [UYJ81660.1]
GH103
  N4219_14700 (MltB) [UYJ79675.1]
  N4219_08985 [UYJ82599.1]
GH104
  N4219_08470 [UYJ82502.1]
GH171
  N4219_02615 [UYJ81415.1]
GH186
  N4219_12795 [UYJ83069.1]
GHnc
  N4219_12620 (MltG) [UYJ79290.1]
GT2
  N4219_11075 (ArnC) [UYJ79001.1]
  N4219_05045 [UYJ81870.1]
  N4219_12790 (MdoH) [UYJ79324.1]
  N4219_11665 (PgaC) [UYJ79109.1]
  N4219_00600 [UYJ81039.1]
  N4219_00670 [UYJ81053.1]
  N4219_16550 [UYJ80013.1]
  N4219_00480 (BcsA) [UYJ81018.1]
  N4219_05040 [UYJ81869.1]
  N4219_20900 [UYJ80795.1]
  N4219_01240 [UYJ81165.1]
GT4
  N4219_05055 [UYJ81872.1]
  N4219_05070 [UYJ81875.1]
  N4219_17990 [UYJ80270.1]
  N4219_05050 [UYJ81871.1]
GT5
  N4219_00915 (GlgA) [UYJ82946.1]
GT9
  N4219_20890 (RfaC) [UYJ80794.1]
  N4219_01235 [UYJ81164.1]
  N4219_17935 (RfaQ) [UYJ80260.1]
  N4219_20885 (RfaF) [UYJ80793.1]
GT19
  N4219_04100 (LpxB) [UYJ81692.1]
GT26
  N4219_20340 (RffM) [UYJ80694.1]
GT28
  N4219_18605 (MurG) [UYJ80387.1]
GT30
  N4219_20895 (WaaA) [UYJ83160.1]
GT35
  N4219_00920 (GlgP) [UYJ81102.1]
  N4219_00955 (MalP) [UYJ81109.1]
GT41
  N4219_04370 [UYJ81745.1]
GT51
  N4219_01050 (MrcA) [UYJ81128.1]
  N4219_18890 (MrcB) [UYJ80438.1]
  N4219_15570 (PbpC) [UYJ79831.1]
  N4219_02385 (MtgA) [UYJ81377.1]
GT56
  N4219_20350 [UYJ80696.1]
GT60
  N4219_07005 [UYJ82230.1]
GT83
  N4219_11060 (ArnT) [UYJ78998.1]
GT84+GH189+GH94
  N4219_04515 [UYJ81772.1]
GT119
  N4219_18600 (FtsW) [UYJ80386.1]
  N4219_05360 (MrdB) [UYJ81928.1]
GT120
  N4219_20345 (WzyE) [UYJ80695.1]
GT121
  N4219_17940 (Waal-pS) [UYJ80261.1]
  N4219_12445 (Waal-oS) [UYJ83067.1]
GTnc
  N4219_18005 [UYJ80273.1]
  N4219_00665 [UYJ81052.1]
PL2
  N4219_11260 [UYJ83055.1]
  N4219_00510 [UYJ81023.1]
PL17
  N4219_17505 [UYJ80183.1]
PL22
  N4219_11310 (OgL) [UYJ79044.1]
PL38
  N4219_06205 [UYJ82079.1]
  N4219_17535 [UYJ80188.1]
  N4219_17510 [UYJ83119.1]
CE4+GH153
  N4219_11670 (PgaB) [UYJ79110.1]
CE8
  N4219_18020 [UYJ80276.1]
CE9
  N4219_05515 (NagA) [UYJ81952.1]
CE11
  N4219_18635 (LpxC) [UYJ80393.1]
CBM32
  N4219_00515 [UYJ81024.1]
CBM34+GH13
  N4219_04610 (MalZ) [UYJ81790.1]
CBM48+GH13
  N4219_00905 (GlgX) [UYJ81100.1]
  N4219_00900 (GlgB) [UYJ81099.1]
CBM50
  N4219_11530 (ActS) [UYJ83057.1]
  N4219_08890 (MepM) [UYJ82582.1]
  N4219_19120 (NlpD) [UYJ83136.1]
CBM50+CBM50
  N4219_17090 (AmiB) [UYJ83114.1]

Together, these records describe Yersinia enterocolitica Gp259.